MapMan bin: Phytohormone action > jasmonic acid > biosynthesis > OPC-8:CoA oxidase (ACX1)
Species: Capsicum annuum
Database: MapMan bin assignment (PLAZA 5.0)
Identifier: 11.7.1.8
Parent bin: Phytohormone action > jasmonic acid > biosynthesis

Genes assigned to this bin (1):
- CAN.G1178.15
